Tetrahydrofolate biosynthesis in Bradyrhizobium shewense

Class: Cofactor biosynthesis. Proteins placed by automatic annotation (unreviewed entries).

Sub-pathway: 2-amino-4-hydroxy-6-hydroxymethyl-7,8-dihydropteridine diphosphate from 7,8-dihydroneopterin triphosphate
Step 3 of 4: dihydroneopterin aldolase (EC 4.1.2.25). Genes: GA0061098_1001600 (A0A1C3UAN0)
  7,8-dihydroneopterin = 6-hydroxymethyl-7,8-dihydropterin + glycolaldehyde [RHEA:10540]

Sub-pathway: 7,8-dihydrofolate from 2-amino-4-hydroxy-6-hydroxymethyl-7,8-dihydropteridine diphosphate and 4-aminobenzoate
Step 1 of 2: dihydropteroate synthase (EC 2.5.1.15). Genes: GA0061098_1001599 (A0A1C3UAM4)
  (7,8-dihydropterin-6-yl)methyl diphosphate + 4-aminobenzoate = 7,8-dihydropteroate + diphosphate [RHEA:19949]
Step 2 of 2: tetrahydrofolate synthase (EC 6.3.2.17); dihydrofolate synthase (EC 6.3.2.12). Genes: GA0061098_1013152 (A0A1C3X9V7)
  (6S)-5,6,7,8-tetrahydrofolyl-(gamma-L-Glu)(n) + L-glutamate + ATP = (6S)-5,6,7,8-tetrahydrofolyl-(gamma-L-Glu)(n+1) + ADP + phosphate + H(+) [RHEA:10580]
  7,8-dihydropteroate + L-glutamate + ATP = 7,8-dihydrofolate + ADP + phosphate + H(+) [RHEA:23584]
  10-formyltetrahydrofolyl-(gamma-L-Glu)(n) + L-glutamate + ATP = 10-formyltetrahydrofolyl-(gamma-L-Glu)(n+1) + ADP + phosphate + H(+) [RHEA:51904]
  (6R)-5,10-methylenetetrahydrofolyl-(gamma-L-Glu)(n) + L-glutamate + ATP = (6R)-5,10-methylenetetrahydrofolyl-(gamma-L-Glu)(n+1) + ADP + phosphate + H(+) [RHEA:51912]

Sub-pathway: 5,6,7,8-tetrahydrofolate from 7,8-dihydrofolate
Step 1 of 1: dihydrofolate reductase (EC 1.5.1.3). Genes: GA0061098_101293 (A0A1C3X4X9)
  (6S)-5,6,7,8-tetrahydrofolate + NADP(+) = 7,8-dihydrofolate + NADPH + H(+) [RHEA:15009]

Not placed at a step:
Other members. Genes: GA0061098_1001601 (A0A1C3UAN9)
